Organism: Brachybacterium ginsengisoli. Proteins placed by automatic annotation (unreviewed entries).

Member: glucose-1-phosphate adenylyltransferase (EC 2.7.7.27). Genes: glgC (CFK41_08810, A0A291GXP1)
  alpha-D-glucose 1-phosphate + ATP + H(+) = ADP-alpha-D-glucose + diphosphate [RHEA:12120]
Other members. Genes: glgB (CFK41_07105, A0A291GWI7)

Pathway: glycogen biosynthesis (glycan biosynthesis) in Brachybacterium ginsengisoli.
